A KEGG organism pathway
Organism: Ziziphus jujuba (Chinese jujube) (Eukaryotes > Plants > Eudicots > Buckthorn family)
The steps and any description are KEGG's general ones. This genome's genes are matched to them by orthology.

[Reaction sequence 1]
Step 1: CO2 + D-Ribulose 1,5-bisphosphate => 3-Phospho-D-glycerate. D-Ribulose 1,5-bisphosphate + CO2 + H2O <=> 2 3-Phospho-D-glycerate (R00024, EC 4.1.1.39). Catalysed by ribulose-bisphosphate carboxylase large chain: rbcL (27963855); ribulose-bisphosphate carboxylase small chain: 107403244, 107417353, 107429454.
Step 2: 3-Phospho-D-glycerate => 3-Phospho-D-glyceroyl phosphate. ATP + 3-Phospho-D-glycerate <=> ADP + 3-Phospho-D-glyceroyl phosphate (R01512, EC 2.7.2.3). Catalysed by phosphoglycerate kinase: 107417915, 107417916, 107431911.
Step 3: 3-Phospho-D-glyceroyl phosphate => D-Glyceraldehyde 3-phosphate. D-Glyceraldehyde 3-phosphate + Orthophosphate + NAD+ <=> 3-Phospho-D-glyceroyl phosphate + NADH + H+ (R01061, EC 1.2.1.12). Catalysed by glyceraldehyde 3-phosphate dehydrogenase (phosphorylating): 107412780, GAPDH (107418185), 107421536, 107428378. Alternatively: D-Glyceraldehyde 3-phosphate + Orthophosphate + NADP+ <=> 3-Phospho-D-glyceroyl phosphate + NADPH + H+ (R01063, EC 1.2.1.13). Catalysed by glyceraldehyde-3-phosphate dehydrogenase (NADP+) (phosphorylating): 107419772, 107427982.
Step 4: D-Glyceraldehyde 3-phosphate <=> Glycerone phosphate (R01015, EC 5.3.1.1). Catalysed by triosephosphate isomerase (TIM): 107410997, 107413459, 107427583.
Step 5: D-Glyceraldehyde 3-phosphate + Glycerone phosphate => D-Fructose 1,6-bisphosphate. D-Fructose 1,6-bisphosphate <=> Glycerone phosphate + D-Glyceraldehyde 3-phosphate (R01068, EC 4.1.2.13). Catalysed by fructose-bisphosphate aldolase, class I: 107407446, 107413340, 107426784, 107432148, 125419437.
Step 6: D-Fructose 1,6-bisphosphate => D-Fructose 6-phosphate. D-Fructose 1,6-bisphosphate + H2O <=> D-Fructose 6-phosphate + Orthophosphate (R00762, EC 3.1.3.11). Catalysed by fructose-1,6-bisphosphatase I: 107421671, 107427681, 107430709, 107430723.
Step 7: D-Fructose 6-phosphate + D-Glyceraldehyde 3-phosphate <=> D-Erythrose 4-phosphate + D-Xylulose 5-phosphate (R01067, EC 2.2.1.1). Catalysed by transketolase: 107423610.
Step 8: D-Erythrose 4-phosphate + Glycerone phosphate => Sedoheptulose 1,7-bisphosphate. Sedoheptulose 1,7-bisphosphate <=> Glycerone phosphate + D-Erythrose 4-phosphate (R01829, EC 4.1.2.13). Catalysed by fructose-bisphosphate aldolase, class I: 107407446, 107413340, 107426784, 107432148, 125419437.
Step 9: From the product of step 7: D-Erythrose 4-phosphate + D-Fructose 6-phosphate => Sedoheptulose 7-phosphate + D-Glyceraldehyde 3-phosphate. Sedoheptulose 7-phosphate + D-Glyceraldehyde 3-phosphate <=> D-Erythrose 4-phosphate + D-Fructose 6-phosphate (R08575, EC 2.2.1.2). Catalysed by transaldolase: 107429684, 107430300.
Step 10: From the product of step 8: Sedoheptulose 1,7-bisphosphate => Sedoheptulose 7-phosphate. Sedoheptulose 1,7-bisphosphate + H2O <=> Sedoheptulose 7-phosphate + Orthophosphate (R01845, EC 3.1.3.37). Catalysed by sedoheptulose-bisphosphatase: 107403731, 107413771.
Step 11: Sedoheptulose 7-phosphate + D-Glyceraldehyde 3-phosphate <=> D-Ribose 5-phosphate + D-Xylulose 5-phosphate (R01641, EC 2.2.1.1). Catalysed by transketolase: 107423610.
Step 12: D-Ribose 5-phosphate <=> D-Ribulose 5-phosphate (R01056, EC 5.3.1.6). Catalysed by ribose 5-phosphate isomerase A: 107412211, 107429360, 107433843.
Step 13: From the product of step 11: D-Xylulose 5-phosphate => D-Ribulose 5-phosphate. D-Ribulose 5-phosphate <=> D-Xylulose 5-phosphate (R01529, EC 5.1.3.1). Catalysed by ribulose-phosphate 3-epimerase: 107419187, 107427868.
Step 14: D-Ribulose 5-phosphate => D-Ribulose 1,5-bisphosphate. ATP + D-Ribulose 5-phosphate <=> ADP + D-Ribulose 1,5-bisphosphate (R01523, EC 2.7.1.19). Catalysed by phosphoribulokinase: 107434568.

[Reaction sequence 2]
Step 1: Phosphoenolpyruvate => Oxaloacetate. Orthophosphate + Oxaloacetate <=> H2O + Phosphoenolpyruvate + CO2 (R00345, EC 4.1.1.31). Catalysed by phosphoenolpyruvate carboxylase: 107417169, 107429574, 107432540.
Step 2: Oxaloacetate <=> L-Aspartate. L-Aspartate + 2-Oxoglutarate <=> Oxaloacetate + L-Glutamate (R00355, EC 2.6.1.1). Catalysed by aspartate aminotransferase, cytoplasmic: 107420693, 107420694; aspartate aminotransferase, mitochondrial: 107431017, 125421882.
Step 3: L-Aspartate <=> Oxaloacetate. Reaction R00355 (107420693, 107420694, 107431017, 125421882), as in step 2 of reaction sequence 2.
Step 4: Oxaloacetate => (S)-Malate. (S)-Malate + NAD+ <=> Oxaloacetate + NADH + H+ (R00342, EC 1.1.1.37). Catalysed by malate dehydrogenase: 107422883, 107424209, 107424214, 107424221, 112492492, 132799075; malate dehydrogenase: 107419247, 107424991, 107427480, 107432538.
Step 5: (S)-Malate => Pyruvate. (S)-Malate + NAD+ <=> Pyruvate + CO2 + NADH + H+ (R00214, EC 1.1.1.39). Catalysed by malate dehydrogenase (decarboxylating): 107421706, 107434740.
Step 6: Pyruvate <=> L-Alanine. L-Alanine + 2-Oxoglutarate <=> Pyruvate + L-Glutamate (R00258, EC 2.6.1.2). Catalysed by alanine transaminase: 107434241; glutamate--glyoxylate aminotransferase: 107428611.
Step 7: L-Alanine <=> Pyruvate. Reaction R00258 (107434241, 107428611), as in step 6 of reaction sequence 2.
Step 8: Pyruvate => Phosphoenolpyruvate. ATP + Pyruvate + Orthophosphate <=> AMP + Phosphoenolpyruvate + Diphosphate (R00206, EC 2.7.9.1). Catalysed by pyruvate, orthophosphate dikinase: 107423358.

[Reaction sequence 3]
Step 1: Phosphoenolpyruvate => Oxaloacetate. Reaction R00345 (107417169, 107429574, 107432540), as in step 1 of reaction sequence 2.
Step 2: Oxaloacetate => (S)-Malate. (S)-Malate + NADP+ <=> Oxaloacetate + NADPH + H+ (R00343, EC 1.1.1.82). Catalysed by malate dehydrogenase (NADP+): 107413281.
Step 3: (S)-Malate <=> Pyruvate + CO2. (S)-Malate + NADP+ <=> Pyruvate + CO2 + NADPH + H+ (R00216, EC 1.1.1.40). Catalysed by malate dehydrogenase (oxaloacetate-decarboxylating)(NADP+): 107420388, 107432838, 107435345.
Step 4: Pyruvate => Phosphoenolpyruvate. Reaction R00206 (107423358), as in step 8 of reaction sequence 2.

[Further reactions]
Oxaloacetate => Phosphoenolpyruvate. ATP + Oxaloacetate <=> ADP + Phosphoenolpyruvate + CO2 (R00341, EC 4.1.1.49). Catalysed by phosphoenolpyruvate carboxykinase (ATP): 107421398, 107425119.

[Compounds on the reference map, across all species]
H2O; CO2; Pyruvate; Oxaloacetate; L-Alanine; L-Aspartate; Phosphoenolpyruvate; D-Fructose 6-phosphate; Glycerone phosphate; D-Ribose 5-phosphate; D-Glyceraldehyde 3-phosphate; (S)-Malate; 3-Phospho-D-glycerate; D-Ribulose 5-phosphate; D-Xylulose 5-phosphate; 3-Phospho-D-glyceroyl phosphate; D-Erythrose 4-phosphate; D-Fructose 1,6-bisphosphate; Sedoheptulose 1,7-bisphosphate; D-Ribulose 1,5-bisphosphate; Sedoheptulose 7-phosphate

Name of this pathway: Carbon fixation in photosynthetic organisms - Ziziphus jujuba (Chinese jujube)
KEGG pathway zju00710
Class: Metabolism > Energy metabolism

[Modules complete in this genome]
C4-dicarboxylic acid cycle, phosphoenolpyruvate carboxykinase type (M00170)
C4-dicarboxylic acid cycle, NAD - malic enzyme type (M00171)
C4-dicarboxylic acid cycle, NADP - malic enzyme type (M00172)
CAM (Crassulacean acid metabolism), dark (M00168)
Reductive pentose phosphate cycle (Calvin cycle) (M00165)
CAM (Crassulacean acid metabolism), light (M00169)

[Related pathways]
Glycolysis / Gluconeogenesis; Phenylalanine, tyrosine and tryptophan biosynthesis; Glyoxylate and dicarboxylate metabolism
